Pathway: Starch and sucrose metabolism - Sandaracinus amylolyticus
KEGG pathway samy00500
Organism: Sandaracinus amylolyticus (Prokaryotes > Bacteria > Myxococcota > Sandaracinus)
Projected from a reference pathway through KEGG orthologs, so not all of it need apply to this organism.
Class: Metabolism > Carbohydrate metabolism

Trehalose biosynthesis, D-glucose-1P => trehalose (module M00565, complete in this genome):
1. D-Glucose 1-phosphate => ADP-glucose. ATP + D-Glucose 1-phosphate <=> Diphosphate + ADP-glucose (R00948, EC 2.7.7.27). Catalysed by glucose-1-phosphate adenylyltransferase: DB32_007647.
2. ADP-glucose => Amylose. ADP-glucose + Amylose <=> ADP + Amylose (R02421, EC 2.4.1.21). Catalysed by starch synthase: DB32_000680, DB32_007648.
3. Amylose <=> Starch (R02110, EC 2.4.1.18). Catalysed by 1,4-alpha-glucan branching enzyme: DB32_001009, DB32_004101.
4. Starch => Maltodextrin. Starch + n H2O <=> (n+1) Maltodextrin (R11261, EC 3.2.1.68). Catalysed by isoamylase: DB32_000945, DB32_004562.
5. Maltodextrin <=> 1-alpha-D-[(1->4)-alpha-D-Glucosyl](n-1)-alpha-D-glucopyranoside (R01824, EC 5.4.99.15). Catalysed by (1->4)-alpha-D-glucan 1-alpha-D-glucosylmutase: DB32_004555.
6. 1-alpha-D-[(1->4)-alpha-D-Glucosyl](n-1)-alpha-D-glucopyranoside => alpha,alpha-Trehalose. 1-alpha-D-[(1->4)-alpha-D-Glucosyl](n-1)-alpha-D-glucopyranoside + H2O <=> alpha,alpha-Trehalose + Maltodextrin (R11256, EC 3.2.1.141). Catalysed by maltooligosyltrehalose trehalohydrolase: DB32_001166, DB32_006783.

Glycogen degradation, glycogen => glucose-6P (module M00855, partly present):
1. Starch => D-Glucose 1-phosphate. Starch + Orthophosphate <=> Amylose + D-Glucose 1-phosphate (R02111, EC 2.4.1.1). Catalysed by glycogen phosphorylase: DB32_002389; 4-alpha-glucanotransferase: DB32_005726.
2. D-Glucose 1-phosphate <=> D-Glucose 6-phosphate (R08639, EC 5.4.2.2). Catalysed by phosphomannomutase / phosphoglucomutase: DB32_003848.

Further reactions:
  D-Glucose 1-phosphate => UDP-glucose. UTP + D-Glucose 1-phosphate <=> Diphosphate + UDP-glucose (R00289, EC 2.7.7.9). Catalysed by UTP--glucose-1-phosphate uridylyltransferase: DB32_003864.
  D-Glucose => D-Glucose 6-phosphate. ATP + D-Glucose <=> ADP + D-Glucose 6-phosphate (R00299, EC 2.7.1.2). Catalysed by glucokinase: DB32_004775.
  D-Glucose + ADP-glucose => alpha,alpha-Trehalose. ADP-glucose + D-Glucose <=> alpha,alpha-Trehalose + ADP (R08946, EC 2.4.1.245). Catalysed by trehalose synthase: DB32_003048.
  D-Glucose + UDP-glucose => alpha,alpha-Trehalose. UDP-glucose + D-Glucose <=> alpha,alpha-Trehalose + UDP (R11306, EC 2.4.1.245). Catalysed by trehalose synthase: DB32_003048.
  D-Glucose 6-phosphate <=> D-Fructose 6-phosphate (R00771, EC 5.3.1.9). Catalysed by glucose-6-phosphate isomerase: DB32_005572.
  UDP-glucose + D-Glucose 6-phosphate => alpha,alpha'-Trehalose 6-phosphate. UDP-glucose + alpha-D-Glucose 6-phosphate <=> UDP + alpha,alpha'-Trehalose 6-phosphate (R02737, EC 2.4.1.15). Catalysed by trehalose 6-phosphate synthase: DB32_001569, DB32_005920; trehalose 6-phosphate synthase/phosphatase: DB32_003704.
  alpha,alpha'-Trehalose 6-phosphate => alpha,alpha-Trehalose. alpha,alpha'-Trehalose 6-phosphate + H2O <=> alpha,alpha-Trehalose + Orthophosphate (R02778, EC 3.1.3.12). Catalysed by trehalose 6-phosphate synthase/phosphatase: DB32_003704.
  alpha-Maltose 1-phosphate => Amylose. alpha-Maltose 1-phosphate + Amylose(n) <=> Orthophosphate + Amylose(n+2) (R09994, EC 2.4.99.16). Catalysed by starch synthase (maltosyl-transferring): DB32_001011.
  Cellobiose => D-Glucose. Cellobiose + H2O <=> 2 D-Glucose (R00306, EC 3.2.1.21). Catalysed by beta-glucosidase: DB32_008024; beta-glucosidase: DB32_003177, DB32_007860.
  Cellodextrin => Cellobiose + D-Glucose. Cellodextrin + (n-2) H2O <=> (n-2) D-Glucose + Cellobiose (R02887, EC 3.2.1.21). Catalysed by beta-glucosidase: DB32_008024; beta-glucosidase: DB32_003177, DB32_007860.
  Starch <=> Dextrin + Maltose (R02112, EC 3.2.1.1). Catalysed by alpha-amylase: DB32_004676, DB32_008921; maltose alpha-D-glucosyltransferase / alpha-amylase: DB32_000791, DB32_001010.
  Maltose => D-Glucose. Maltose + H2O <=> 2 D-Glucose (R00028, EC 3.2.1.20). Catalysed by alpha-glucosidase: DB32_007910.
  Maltose <=> alpha,alpha-Trehalose (R01557, EC 5.4.99.16). Catalysed by maltose alpha-D-glucosyltransferase / alpha-amylase: DB32_000791, DB32_001010.
  Maltose => D-Glucose + Amylose. Amylose + n D-Glucose <=> n Maltose (R05196, EC 2.4.1.25). Catalysed by 4-alpha-glucanotransferase: DB32_005726.
  Maltodextrin => Maltose. Maltodextrin + H2O <=> Maltose (R11262, EC 3.2.1.1). Catalysed by alpha-amylase: DB32_004676, DB32_008921; maltose alpha-D-glucosyltransferase / alpha-amylase: DB32_000791, DB32_001010.
  Sucrose => D-Glucose + D-Fructose. Sucrose + H2O <=> D-Fructose + D-Glucose (R00801, EC 3.2.1.20). Catalysed by alpha-glucosidase: DB32_007910.
  D-Fructose => D-Fructose 6-phosphate. ATP + D-Fructose <=> ADP + D-Fructose 6-phosphate (R00760, EC 2.7.1.4). Catalysed by fructokinase: DB32_002861.
  beta-D-Glucoside => D-Glucose. beta-D-Glucoside + H2O <=> D-Glucose + ROH (R03527, EC 3.2.1.21). Catalysed by beta-glucosidase: DB32_008024; beta-glucosidase: DB32_003177, DB32_007860.

Modules complete in this genome:
  Trehalose biosynthesis, D-glucose-1P => trehalose (M00565)
  Glycogen biosynthesis, glucose-1P => glycogen/starch (M00854)
